# Linoleic acid metabolism - Haliaeetus albicilla (white-tailed eagle)
KEGG pathway hald00591
Organism: Haliaeetus albicilla (white-tailed eagle) (Eukaryotes > Animals > Birds > Accipitriformes)
Derived from the reference map by orthology, which does not show that the pathway is active here.
Class: Metabolism > Lipid metabolism

Reactions
Phosphatidylcholine => Linoleate. Phosphatidylcholine + H2O <=> 1-Acyl-sn-glycero-3-phosphocholine + Linoleate (R07064, EC 3.1.1.4). Catalysed by secretory phospholipase A2: PLA2G1B (104320186), PLA2G10 (104311212), 104321749, PLA2G12B (104317620), PLA2G12A (104312224), 104318192, 104318193; cytosolic phospholipase A2: PLA2G4F (104313731), 104325161, 104320106, 104316392, PLA2G4A (104317399), PLA2G4B (104318325), 104324072, 104324073; calcium-independent phospholipase A2: PLA2G6 (104325619).
Linoleate => 9(10)-EpOME. Linoleate + Oxygen + NADPH + H+ <=> 9(10)-EpOME + NADP+ + H2O (R07055, EC 1.14.14.1). Catalysed by cytochrome P450 family 2 subfamily C: 104315668; cytochrome P450 family 2 subfamily J: CYP2J2 (104317809), 104317810; cytochrome P450 family 3 subfamily A: 104317094, 104323105.
Linoleate => 12(13)-EpOME. Linoleate + Oxygen + NADPH + H+ <=> 12(13)-EpOME + NADP+ + H2O (R07056, EC 1.14.14.1). Catalysed by cytochrome P450 family 2 subfamily C: 104315668; cytochrome P450 family 2 subfamily J: CYP2J2, 104317810; cytochrome P450 family 3 subfamily A: 104317094, 104323105.
